O-Antigen nucleotide sugar biosynthesis - Mus musculus (house mouse)
KEGG pathway mmu00541
Organism: Mus musculus (house mouse) (Eukaryotes > Animals > Mammals > Rodents)
Class: Metabolism > Glycan biosynthesis and metabolism

## CMP-Neu5Ac/Neu5Gc biosynthesis, animals, UDP-GlcNAc => CMP-Neu5Ac => CMP-Neu5Gc (module M00955, complete in this genome)
1) UDP-N-acetyl-alpha-D-glucosamine => N-Acetyl-D-mannosamine. UDP-N-acetyl-alpha-D-glucosamine + H2O <=> N-Acetyl-D-mannosamine + UDP (R00414, EC 3.2.1.183). Catalysed by bifunctional UDP-N-acetylglucosamine 2-epimerase / N-acetylmannosamine kinase: Gne (50798).
2) N-Acetyl-D-mannosamine => N-Acetyl-D-mannosamine 6-phosphate. ATP + N-Acetyl-D-mannosamine <=> ADP + N-Acetyl-D-mannosamine 6-phosphate (R02705, EC 2.7.1.60). Catalysed by bifunctional UDP-N-acetylglucosamine 2-epimerase / N-acetylmannosamine kinase: Gne.
3) N-Acetyl-D-mannosamine 6-phosphate <=> N-Acetylneuraminate 9-phosphate. N-Acetylneuraminate 9-phosphate + Orthophosphate <=> N-Acetyl-D-mannosamine 6-phosphate + Phosphoenolpyruvate + H2O (R04435, EC 2.5.1.56, 2.5.1.57). Catalysed by sialic acid synthase: Nans (94181).
4) N-Acetylneuraminate 9-phosphate => N-Acetylneuraminate. N-Acetylneuraminate 9-phosphate + H2O <=> N-Acetylneuraminate + Orthophosphate (R01805, EC 3.1.3.29). Catalysed by N-acylneuraminate-9-phosphatase: Nanp (67311).
5) N-Acetylneuraminate <=> CMP-N-acetylneuraminate. CTP + N-Acetylneuraminate <=> Diphosphate + CMP-N-acetylneuraminate (R01117, EC 2.7.7.43). Catalysed by N-acylneuraminate/3-deoxy-D-glycero-D-galacto-nononate cytidylyltransferase: Cmas (12764).
6) CMP-N-acetylneuraminate => CMP-N-glycoloylneuraminate. CMP-N-acetylneuraminate + 2 Ferrocytochrome b5 + Oxygen + 2 H+ <=> CMP-N-glycoloylneuraminate + 2 Ferricytochrome b5 + H2O (R01115, EC 1.14.18.2). Catalysed by CMP-N-acetylneuraminate monooxygenase: Cmah (12763).

## GDP-L-Fuc biosynthesis, GDP-Man => GDP-L-Fuc (module M01016, complete in this genome)
1) GDP-mannose => GDP-4-dehydro-6-deoxy-D-mannose. GDP-mannose <=> GDP-4-dehydro-6-deoxy-D-mannose + H2O (R00888, EC 4.2.1.47). Catalysed by GDPmannose 4,6-dehydratase: Gmds (218138).
2) GDP-4-dehydro-6-deoxy-D-mannose => GDP-L-fucose. GDP-L-fucose + NADP+ <=> GDP-4-dehydro-6-deoxy-D-mannose + NADPH + H+ (R05692, EC 1.1.1.271). Catalysed by GDP-L-fucose synthase: Gfus (22122).

## Further reactions
  UDP-glucose => UDP-glucuronate. UDP-glucose + H2O + 2 NAD+ <=> UDP-glucuronate + 2 NADH + 2 H+ (R00286, EC 1.1.1.22). Catalysed by UDPglucose 6-dehydrogenase: Ugdh (22235).
  dTDP-glucose => dTDP-4-oxo-6-deoxy-D-glucose. dTDP-glucose <=> dTDP-4-oxo-6-deoxy-D-glucose + H2O (R06513, EC 4.2.1.46). Catalysed by dTDP-glucose 4,6-dehydratase: Tgds (76355).
  D-Mannose 6-phosphate => 3-Deoxy-D-glycero-D-galacto-non-2-ulopyranosonate 9-phosphate. Phosphoenolpyruvate + D-Mannose 6-phosphate + H2O <=> 3-Deoxy-D-glycero-D-galacto-non-2-ulopyranosonate 9-phosphate + Orthophosphate (R11439, EC 2.5.1.132). Catalysed by sialic acid synthase: Nans.
  3-Deoxy-D-glycero-D-galacto-non-2-ulopyranosonate => CMP-3-deoxy-D-glycero-D-galacto-non-2-ulopyranosonate. CTP + 3-Deoxy-D-glycero-D-galacto-non-2-ulopyranosonate <=> Diphosphate + CMP-3-deoxy-D-glycero-D-galacto-non-2-ulopyranosonate (R11441, EC 2.7.7.92). Catalysed by N-acylneuraminate/3-deoxy-D-glycero-D-galacto-nononate cytidylyltransferase: Cmas.
  D-Mannose 1-phosphate <=> GDP-mannose. GTP + D-Mannose 1-phosphate <=> Diphosphate + GDP-mannose (R00885, EC 2.7.7.13). Catalysed by mannose-1-phosphate guanylyltransferase: Gmppb (331026), Gmppa (69080).
  Ferrocytochrome b5 + N-Acetylneuraminate => Ferricytochrome b5 + N-Glycoloyl-neuraminate. N-Acetylneuraminate + 2 Ferrocytochrome b5 + Oxygen + 2 H+ <=> N-Glycoloyl-neuraminate + 2 Ferricytochrome b5 + H2O (R01803, EC 1.14.18.2). Catalysed by CMP-N-acetylneuraminate monooxygenase: Cmah.
  N-Glycoloyl-neuraminate <=> CMP-N-glycoloylneuraminate. CTP + N-Glycoloyl-neuraminate <=> Diphosphate + CMP-N-glycoloylneuraminate (R04215, EC 2.7.7.43). Catalysed by N-acylneuraminate/3-deoxy-D-glycero-D-galacto-nononate cytidylyltransferase: Cmas.
  Ferricytochrome b5 => Ferrocytochrome b5. NADH + 2 Ferricytochrome b5 <=> NAD+ + 2 Ferrocytochrome b5 + H+ (R00100, EC 1.6.2.2). Catalysed by cytochrome-b5 reductase: Cyb5r3 (109754), Gm57850 (123956256), Cyb5rl (230582), Cyb5r4 (266690), Cyb5r2 (320635), Cyb5r1 (72017).
  N-Acetylneuraminate => N-Acetyl-D-mannosamine. N-Acetylneuraminate <=> N-Acetyl-D-mannosamine + Pyruvate (R01811, EC 4.1.3.3). Catalysed by N-acetylneuraminate lyase: Npl (74091).
  D-Glucose 1-phosphate <=> UDP-glucose. UTP + D-Glucose 1-phosphate <=> Diphosphate + UDP-glucose (R00289, EC 2.7.7.9). Catalysed by UTP--glucose-1-phosphate uridylyltransferase: Ugp2 (216558).
  N-Acetyl-alpha-D-glucosamine 1-phosphate => UDP-N-acetyl-alpha-D-glucosamine. UTP + N-Acetyl-alpha-D-glucosamine 1-phosphate <=> Diphosphate + UDP-N-acetyl-alpha-D-glucosamine (R00416, EC 2.7.7.23). Catalysed by UDP-N-acetylglucosamine/UDP-N-acetylgalactosamine diphosphorylase: Uap1 (107652), Uap1l1 (227620).

## Compounds on the reference map, across all species
UDP-glucose; UDP-N-acetyl-alpha-D-glucosamine; GDP-mannose; D-Glucose 1-phosphate; CMP-N-acetylneuraminate; UDP-glucuronate; D-Ribulose 5-phosphate; UDP-N-acetyl-D-galactosamine; N-Acetylneuraminate; D-Mannose 6-phosphate; GDP-L-fucose; CDP-glucose; D-Mannose 1-phosphate; N-Acetyl-D-mannosamine; dTDP-4-dehydro-beta-L-rhamnose; dTDP-glucose; Ferricytochrome b5; Ferrocytochrome b5; D-Arabinose 5-phosphate; UDP-N-acetyl-D-mannosamine; 3-Deoxy-D-manno-octulosonate; CDP-4-dehydro-6-deoxy-D-glucose; GDP-4-dehydro-6-deoxy-D-mannose; CDP-abequose; UDP-L-rhamnose; UDP-L-iduronate; GDP-6-deoxy-D-talose; GDP-6-deoxy-D-mannose; dTDP-6-deoxy-beta-L-talose; dTDP-L-rhamnose; N-Glycoloyl-neuraminate; CDP-3,6-dideoxy-D-glucose; CDP-3,6-dideoxy-D-mannose; CMP-N-glycoloylneuraminate; UDP-4-dehydro-6-deoxy-D-glucose; CMP-3-deoxy-D-manno-octulosonate; N-Acetyl-D-mannosamine 6-phosphate; dTDP-4-amino-4,6-dideoxy-D-glucose; CDP-4-dehydro-3,6-dideoxy-D-glucose; dTDP-4-amino-4,6-dideoxy-D-galactose; 3-Deoxy-D-manno-octulosonate 8-phosphate; N-Acetyl-alpha-D-glucosamine 1-phosphate; UDP-N-acetyl-2-amino-2-deoxy-D-glucuronate; UDP-2-acetamido-4-dehydro-2,6-dideoxyglucose; UDP-2-acetamido-4-amino-2,4,6-trideoxy-alpha-D-glucose; Sedoheptulose 7-phosphate; dTDP-4-acetamido-4,6-dideoxy-D-glucose; UDP-N-acetyl-D-mannosaminouronate; N-Acetylneuraminate 9-phosphate; ADP-D-glycero-beta-D-manno-heptose; ADP-L-glycero-beta-D-manno-heptose; dTDP-D-fucose; D-glycero-beta-D-manno-Heptose 7-phosphate; D-glycero-beta-D-manno-Heptose 1-phosphate; D-glycero-beta-D-manno-Heptose 1,7-bisphosphate; dTDP-4-oxo-6-deoxy-D-glucose; dTDP-3-oxo-6-deoxy-D-glucose; dTDP-3-amino-3,6-dideoxy-D-glucose; UDP-N-acetyl-D-galactosaminuronic acid; UDP-L-Ara4N; UDP-L-Ara4FN; UDP-L-Ara4O; Undecaprenyl phosphate alpha-L-Ara4FN; Undecaprenyl phosphate alpha-L-Ara4N; CDP-4-dehydro-3,6-dideoxy-D-glucose epimer; CDP-ascarylose; UDP-4-keto-rhamnose; UDP-2,3-diacetamido-2,3-dideoxy-alpha-D-glucuronate; UDP-2,3-diacetamido-2,3-dideoxy-alpha-D-mannuronate; UDP-2-acetamido-2,6-dideoxy-beta-L-arabino-hexos-4-ulose; D-glycero-alpha-D-manno-Heptose 7-phosphate; D-glycero-alpha-D-manno-Heptose 1,7-bisphosphate; D-glycero-alpha-D-manno-Heptose 1-phosphate; GDP-D-glycero-alpha-D-manno-heptose; dTDP-3-amino-3,6-dideoxy-alpha-D-galactopyranose; dTDP-3-dehydro-6-deoxy-alpha-D-galactopyranose; UDP-4-amino-4,6-dideoxy-N-acetyl-beta-L-altrosamine; UDP-2,4-bis(acetamido)-2,4,6-trideoxy-beta-L-altropyranose; 2,4-Bis(acetamido)-2,4,6-trideoxy-beta-L-altropyranose; Pseudaminic acid; CMP-pseudaminic acid; dTDP-3-acetamido-3,6-dideoxy-alpha-D-galactopyranose; UDP-N,N'-diacetylbacillosamine; UDP-2-acetamido-3-amino-2,3-dideoxy-alpha-D-glucuronate; UDP-2-acetamido-2-deoxy-alpha-D-ribo-hex-3-uluronate; dTDP-4-acetamido-4,6-dideoxy-alpha-D-galactose; N,N'-Diacetyllegionaminate; CMP-N,N'-diacetyllegionaminate; 2,4-Diacetamido-2,4,6-trideoxy-D-mannopyranose; GDP-4-dehydro-3,6-dideoxy-alpha-D-mannose; GDP-beta-L-colitose; GDP-4-amino-4,6-dideoxy-alpha-D-mannose; GDP-4-acetamido-4,6-dideoxy-alpha-D-mannose; dTDP-alpha-D-fucofuranose; UDP-2-acetamido-2,6-dideoxy-beta-L-talose; UDP-2-acetamido-2,6-dideoxy-beta-L-lyxo-4-hexulose; UDP-N-acetyl-beta-L-fucosamine; 3-Deoxy-D-glycero-D-galacto-non-2-ulopyranosonate; 3-Deoxy-D-glycero-D-galacto-non-2-ulopyranosonate 9-phosphate; CMP-3-deoxy-D-glycero-D-galacto-non-2-ulopyranosonate; UDP-2-acetamido-2-deoxy-alpha-D-galacturonamide; UDP-2,3-dideoxy-2-acetamido-3-acetamidino-alpha-D-mannuronic acid; UDP-2-acetamido-4-(D-alanylamino)-2,4,6-trideoxy-alpha-D-glucopyranose; UDP-2-acetamido-4-(D-alanylamino)-2,4,6-trideoxy-alpha-D-mannopyranose; 2-Acetamido-4-(D-alanylamino)-2,4,6-trideoxy-D-mannopyranose; 5-N-Acetyl-7-N-(D-alanyl)-legionaminic acid; CMP-5-N-acetyl-7-N-(D-alanyl)-legionaminic acid; UDP-2,4-diacetamido-2,4,6-trideoxy-beta-L-idose; UDP-2,4-diacetamido-2,4,6-trideoxy-beta-L-gulose; 2,4-Diacetamido-2,4,6-trideoxy-beta-L-gulose; 5,7-Diacetamido-3,5,7,9-tetradeoxy-L-glycero-D-galacto-non-2-ulosonic acid; CMP-5,7-diacetamido-3,5,7,9-tetradeoxy-L-glycero-D-galacto-non-2-ulosonic acid; dTDP-3-acetamido-3,6-dideoxy-alpha-D-glucose; UDP-2-acetamido-2,6-dideoxy-beta-L-mannose; UDP-2-acetamido-2,6-dideoxy-beta-L-glucose; UDP-2-acetamido-2,6-dideoxy-alpha-D-galactose; UDP-2-acetamido-2,6-dideoxy-alpha-D-glucose; UDP-2,6-dideoxy-2-acetamidino-beta-L-galactose; UDP-4-amino-4,6-dideoxy-N-acetyl-beta-L-idosamine; GDP-N-formyl-alpha-D-perosamine; UDP-2-acetamido-4-amino-2,4,6-trideoxy-D-galactose; UDP-2-acetamido-2-deoxy-L-altruronic acid; UDP-N-acetyl-alpha-D-xylosamine; UDP-yelosamine

## Modules complete in this genome
  CMP-Neu5Ac/Neu5Gc biosynthesis, animals, UDP-GlcNAc => CMP-Neu5Ac => CMP-Neu5Gc (M00955)
  GDP-L-Fuc biosynthesis, GDP-Man => GDP-L-Fuc (M01016)

## Related pathways
  Pentose phosphate pathway; Fructose and mannose metabolism; Amino sugar and nucleotide sugar metabolism

## References
  Samuel G and Reeves P. Biosynthesis of O-antigens: genes and pathways involved in nucleotide sugar precursor synthesis and O-antigen assembly. Carbohydr Res 338:2503-19 (2003) doi:10.1016/j.carres.2003.07.009
  Burrows LL et al. Molecular characterization of the Pseudomonas aeruginosa serotype O5 (PAO1) B-band lipopolysaccharide gene cluster. Mol Microbiol 22:481-95 (1996) PMID:8939432
  Belanger M et al. Functional analysis of genes responsible for the synthesis of the B-band O antigen of Pseudomonas aeruginosa serotype O6 lipopolysaccharide. Microbiology 145 ( Pt 12):3505-21 (1999) doi:10.1099/00221287-145-12-3505
  Dean CR and Goldberg JB. The wbpM gene in Pseudomonas aeruginosa serogroup O17 resides on a cryptic copy of the serogroup O11 O antigen gene locus. FEMS Microbiol Lett 187:59-63 (2000) doi:10.1111/j.1574-6968.2000.tb09137.x
  Feng L et al. Structural and genetic characterization of enterohemorrhagic Escherichia coli O145 O antigen and development of an O145 serogroup-specific PCR assay. J Bacteriol 187:758-64 (2005) doi:10.1128/JB.187.2.758-764.2005
  Westman EL et al. Biosynthesis of a rare di-N-acetylated sugar in the lipopolysaccharides of both Pseudomonas aeruginosa and Bordetella pertussis occurs via an identical scheme despite different gene clusters. J Bacteriol 190:6060-9 (2008) doi:10.1128/JB.00579-08
  King JD et al. Review: Lipopolysaccharide biosynthesis in Pseudomonas aeruginosa. Innate Immun 15:261-312 (2009) doi:10.1177/1753425909106436
  Perepelov AV et al. Structure of the O-antigen and characterization of the O-antigen gene cluster of Escherichia coli O108 containing 5,7-diacetamido-3,5,7,9-tetradeoxy-L-glycero-D-galacto-non-2-ulosonic (8-epilegionaminic) acid. Biochemistry (Mosc) 75:19-24 (2010) doi:10.1134/s0006297910010037
  Hwang S et al. The Biosynthesis of UDP-D-QuiNAc in Bacillus cereus ATCC 14579. PLoS One 10:e0133790 (2015) doi:10.1371/journal.pone.0133790
  McDonald ND et al. Structural and functional characterization of a modified legionaminic acid involved in glycosylation of a bacterial lipopolysaccharide. J Biol Chem 293:19113-19126 (2018) doi:10.1074/jbc.RA118.004966
